One subsystem of KBase model GCF_000237865.1, a genome-scale metabolic model of Haloquadratum walsbyi C23: 3 reactions and 3 genes.
The model file names no subsystems; reactions are grouped by the subsystem or pathway that their identifiers have in BiGG, VMH, KEGG or MetaCyc, so a group may be only a fragment of its pathway.

1. Ammonia:ferredoxin oxidoreductase, EC 1.7.7.1
   2 H2O + NH3 + 6 Oxidizedferredoxin <=> 8 H+ + Nitrite + 6 Reducedferredoxin  (cytosol)
   Genes: HQRW_RS06475 and HQRW_RS00690

2. ammonium-hydroxide:NADP+ oxidoreductase, EC 1.6.6.-, 1.7.1.15, 1.7.1.4
   3 NADH + 5 H+ + Nitrite => 2 H2O + 3 NAD + NH3  (cytosol)
   Genes: nasA and nasA

3. carbonate hydro-lyase (carbon-dioxide-forming), EC 4.2.1.1
   H2O + CO2 => H+ + H2CO3  (cytosol)

Genes: nasA, HQRW_RS06475, HQRW_RS00690

Subsystem: Nitrogen metabolism